One subsystem of KBase model GCF_000147055.1, a genome-scale metabolic model of Dickeya dadantii 3937: 14 reactions and 27 genes.
The model file names no subsystems; reactions are grouped by the subsystem or pathway that their identifiers have in BiGG, VMH, KEGG or MetaCyc, so a group may be only a fragment of its pathway.

- H+ [extracellular space] + Nitrite [extracellular space] <-> H+ [cytosol] + Nitrite [cytosol]. nitrite transport in via proton symport, reversible, encoded by DDA3937_RS14150 and DDA3937_RS11940.
- H2O [cytosol] + ATP [cytosol] + Cd2+ [cytosol] -> ADP [cytosol] + Phosphate [cytosol] + H+ [cytosol] + Cd2+ [extracellular space]. Cadmium-translocating P-type ATPase (EC 3.6.3.3, 3.6.3.46, 3.A.3.-.-), encoded by DDA3937_RS02545 and DDA3937_RS05845.
- O2 + FMNH2 + Sulfoacetate -> H2O + Glyoxalate + FMN + H+ + Sulfite in the cytosol. FMNH2-dependent monooxygenase (sulfoacetate), encoded by DDA3937_RS12870.
- H2O [cytosol] + ATP [cytosol] + Fe2+ [extracellular space] -> ADP [cytosol] + Phosphate [cytosol] + H+ [cytosol] + Fe2+ [cytosol]. iron (II) transport via ABC system, encoded by DDA3937_RS11525.
- H2O [cytosol] + ATP [cytosol] + Phosphate [extracellular space] <-> ADP [cytosol] + 2 Phosphate [cytosol] + H+ [cytosol]. phosphate-transporting ATPase (EC 3.6.3.27, 3.A.1.7.-, 7.3.2.1), encoded by DDA3937_RS21460 and DDA3937_RS15145 and DDA3937_RS21455 and DDA3937_RS21470 and DDA3937_RS21465 and DDA3937_RS05435 and DDA3937_RS15135 and DDA3937_RS15140.
- H2O [cytosol] + ATP [cytosol] + Zn2+ [extracellular space] -> ADP [cytosol] + Phosphate [cytosol] + Zn2+ [cytosol] + H+ [cytosol]. zinc transport via ABC system (EC 3.A.1.15.-, 7.2.2.s), encoded by DDA3937_RS10095 and DDA3937_RS17770 and DDA3937_RS10090 and DDA3937_RS10100 and DDA3937_RS17765.
- H2O [cytosol] + ATP [cytosol] + K+ [extracellular space] -> ADP [cytosol] + Phosphate [cytosol] + H+ [cytosol] + K+ [cytosol]. K(+)-importing ATPase (EC 3.6.3.10, 3.6.3.12, 7.2.2.d), encoded by DDA3937_RS06380 or DDA3937_RS06385 or DDA3937_RS06375.
- O2 + Taurine + FMNH2 -> H2O + FMN + H+ + Sulfite + Aminoacetaldehyde in the cytosol. FMN-dependent monooxygenase (taurine) (EC 1.14.14.5), encoded by DDA3937_RS12870.
- H2O [cytosol] + ATP [cytosol] + Sulfate [extracellular space] -> ADP [cytosol] + Phosphate [cytosol] + Sulfate [cytosol] + H+ [cytosol]. sulfate-transporting ATPase (EC 3.6.3.25), encoded by DDA3937_RS04495 or (DDA3937_RS15835 and DDA3937_RS15840 and DDA3937_RS15850 and DDA3937_RS15845).
- H2O [cytosol] + ATP [cytosol] + fe3 [extracellular space] -> ADP [cytosol] + Phosphate [cytosol] + H+ [cytosol] + fe3 [cytosol]. ATP phosphohydrolase (ferric-ion-transporting) (EC 3.6.3.30, 7.2.2.e), no gene assigned.
- H2O [cytosol] + ATP [cytosol] + Hg2+ [cytosol] -> ADP [cytosol] + Phosphate [cytosol] + H+ [cytosol] + Hg2+ [extracellular space]. Mercury (Hg+2) ABC transporter, encoded by DDA3937_RS02545 and DDA3937_RS05845.
- O2 + FMNH2 + ethanesulfonate -> H2O + FMN + H+ + Acetaldehyde + Sulfite in the cytosol. FMNH2-dependent monooxygenase (ethanesulfonate), encoded by DDA3937_RS12870.
- H2O [cytosol] + ATP [cytosol] + H2S2O3 [extracellular space] -> ADP [cytosol] + Phosphate [cytosol] + H+ [cytosol] + H2S2O3 [cytosol]. thiosulfate transport via ABC system (EC 3.6.3.25, 7.3.2.d), encoded by DDA3937_RS15850 or DDA3937_RS15835.
- O2 + FMNH2 + Isethionate -> H2O + FMN + H+ + Sulfite + Glycolaldehyde in the cytosol. FMNH2-dependent monooxygenase (EC 1.14.14.5), encoded by DDA3937_RS12870.

Genes: DDA3937_RS14150, DDA3937_RS11940, DDA3937_RS02545, DDA3937_RS05845, DDA3937_RS12870, DDA3937_RS11525, DDA3937_RS21460, DDA3937_RS15145, DDA3937_RS21455, DDA3937_RS21470, DDA3937_RS21465, DDA3937_RS05435, DDA3937_RS15135, DDA3937_RS15140, DDA3937_RS10095, DDA3937_RS17770, DDA3937_RS10090, DDA3937_RS10100, DDA3937_RS17765, DDA3937_RS06380, DDA3937_RS06385, DDA3937_RS06375, DDA3937_RS04495, DDA3937_RS15835, DDA3937_RS15840, DDA3937_RS15850, DDA3937_RS15845

Subsystem: Inorganic Ion Transport and Metabolism